Galactose metabolism in Bacillus gobiensis

Class: Carbohydrate metabolism. Proteins placed by automatic annotation (unreviewed entries).

Member: galactokinase (EC 2.7.1.6). Genes: galK (AM592_20950, A0A0M5JMG3)
  alpha-D-galactose + ATP = alpha-D-galactose 1-phosphate + ADP + H(+) [RHEA:13553]
Member: UDP-glucose--hexose-1-phosphate uridylyltransferase (EC 2.7.7.12). Genes: galT (AM592_20955, A0A0M4GCK8)
  alpha-D-galactose 1-phosphate + UDP-alpha-D-glucose = alpha-D-glucose 1-phosphate + UDP-alpha-D-galactose [RHEA:13989]
Member: UDP-glucose 4-epimerase (EC 5.1.3.2). Genes: AM592_15400 (A0A0M4FLD6)
  UDP-alpha-D-glucose = UDP-alpha-D-galactose [RHEA:22168]
